Galactose metabolism in Bacillus vallismortis DV1 F 3
Subsystem of AGORA2 Bacillus vallismortis DV1 F 3, a genome-scale metabolic model of Bacillus vallismortis DV1 F 3, version 2.01. It holds 7 reactions and 13 genes.

- 6-Phospho-D-galactose <-> D-Tagatose 6-phosphate in the cytosol. galactose-6-phosphate isomerase (EC 5.3.1.26), encoded by g.23549.CDS.2763. MetaNetX MNXR55526.
- H2O + Lactose -> D-Galactose + D-glucose in the cytosol. b-galactosidase (EC 3.2.1.23), encoded by (g.23549.CDS.1509 or g.23549.CDS.1030) or (g.23549.CDS.1509 or g.23549.CDS.1030). MetaNetX MNXR93705.
- ATP + D-Galactose -> ADP + D-galactopyranose 1-phosphate + H+ in the cytosol. Galactokinase (EC 2.7.1.6), encoded by g.23549.CDS.1425. MetaNetX MNXR32659.
- D-galactopyranose 1-phosphate + H+ + UTP <-> Diphosphate + UDP-D-galactose(2-) in the cytosol. Galactose-1-Phosphate Uridylyltransferase (EC 2.7.7.10, 2.7.7.64), encoded by g.23549.CDS.2494 or g.23549.CDS.1413. Rhea 14212; KEGG R00502; MetaNetX MNXR100014.
- UDPglucose <-> UDP-D-galactose(2-) in the cytosol. UDPglucose 4-Epimerase (EC 5.1.3.2), encoded by g.23549.CDS.1317 or g.23549.CDS.2182 or g.23549.CDS.1508 or g.23549.CDS.993. KEGG R00291; MetaNetX MNXR105057.
- D-galactopyranose 1-phosphate + UDPglucose <-> D-Glucose 1-phosphate + UDP-D-galactose(2-) in the cytosol. UDPglucose-Hexose-1-Phosphate Uridylyltransferase (EC 2.7.7.12), no gene assigned. KEGG R00955; MetaNetX MNXR105090.
- D-Glucose 1-phosphate + H+ + UTP <-> Diphosphate + UDPglucose in the cytosol. UTP-Glucose-1-Phosphate Uridylyltransferase (EC 2.7.7.9), encoded by g.23549.CDS.2907 or g.23549.CDS.1831 or g.23549.CDS.3414. MetaNetX MNXR69105.